Lipoprotein biosynthesis (N-acyl transfer) in Elizabethkingia bruuniana

Class: Protein modification. Proteins placed by automatic annotation (unreviewed entries).

Member: apolipoprotein N-acyltransferase (EC 2.3.1.269). Genes: lnt (I6H88_05835, A0A7T7ZZF2)
  N-terminal S-1,2-diacyl-sn-glyceryl-L-cysteinyl-[lipoprotein] + a glycerophospholipid = N-acyl-S-1,2-diacyl-sn-glyceryl-L-cysteinyl-[lipoprotein] + a 2-acyl-sn-glycero-3-phospholipid + H(+) [RHEA:48228]
